A KEGG organism pathway
Organism: Methanochimaera problematica (Prokaryotes > Archaea > Methanobacteriota > Methanochimaera)
Genes are placed on KEGG's reference pathway by orthology. The organism may not use every step.
Only part of this genome's gene assignments is listed here.

Reactions
  1-Hydroxymethylnaphthalene => 1-Naphthaldehyde. 1-Hydroxymethylnaphthalene + NAD+ <=> 1-Naphthaldehyde + NADH + H+ (R06917, EC 1.1.1.1). Catalysed by alcohol dehydrogenase: F1737_05685.
  (2-Naphthyl)methanol => 2-Naphthaldehyde. (2-Naphthyl)methanol + NAD+ <=> 2-Naphthaldehyde + NADH + H+ (R06927, EC 1.1.1.1). Catalysed by alcohol dehydrogenase: F1737_05685.

Name of this pathway: Naphthalene degradation - Methanochimaera problematica
KEGG pathway mefw00626
Class: Metabolism > Xenobiotics biodegradation and metabolism
